Pathway: Chlorocyclohexane and chlorobenzene degradation - Rhodospirillum centenum
KEGG pathway rce00361
Organism: Rhodospirillum centenum (Prokaryotes > Bacteria > Alphaproteobacteria > Rhodospirillum)
The steps and any description are KEGG's general ones. This genome's genes are matched to them by orthology.
Class: Metabolism > Xenobiotics biodegradation and metabolism

[Reactions]
- 2,5-Dichloro-carboxymethylenebut-2-en-4-olide => 2,5-Dichloro-4-oxohex-2-enedioate. 2,5-Dichloro-carboxymethylenebut-2-en-4-olide + H2O <=> 2,5-Dichloro-4-oxohex-2-enedioate (R06835, EC 3.1.1.45). Catalysed by carboxymethylenebutenolidase: RC1_1522, RC1_2805.
- cis-2-Chloro-4-carboxymethylenebut-2-en-1,4-olide => 2-Chloromaleylacetate. cis-2-Chloro-4-carboxymethylenebut-2-en-1,4-olide + H2O <=> 2-Chloromaleylacetate (R05511, EC 3.1.1.45). Catalysed by carboxymethylenebutenolidase: RC1_1522, RC1_2805.
- trans-4-Carboxymethylenebut-2-en-4-olide => 2-Maleylacetate. trans-4-Carboxymethylenebut-2-en-4-olide + H2O <=> 2-Maleylacetate (R06838, EC 3.1.1.45). Catalysed by carboxymethylenebutenolidase: RC1_1522, RC1_2805.
- cis-4-Carboxymethylenebut-2-en-4-olide => 2-Maleylacetate. cis-4-Carboxymethylenebut-2-en-4-olide + H2O <=> 2-Maleylacetate (R03893, EC 3.1.1.45). Catalysed by carboxymethylenebutenolidase: RC1_1522, RC1_2805.
- Protoanemonin => cis-Acetylacrylate. Protoanemonin + H2O <=> cis-Acetylacrylate (R05510, EC 3.1.1.45). Catalysed by carboxymethylenebutenolidase: RC1_1522, RC1_2805.
- 2,3,5-Trichlorodienelactone => 2,3,5-Trichloromaleylacetate. 2,3,5-Trichlorodienelactone + H2O <=> 2,3,5-Trichloromaleylacetate (R09136, EC 3.1.1.45). Catalysed by carboxymethylenebutenolidase: RC1_1522, RC1_2805.

[Compounds on the reference map, across all species]
CO2; Succinate; Catechol; Phenol; Glycolate; Hydroquinone; 2-Hydroxymuconate semialdehyde; Benzene; 4-Chlorophenol; 2-Maleylacetate; 4-Chlorocatechol; Pentachlorophenol; 2,4-Dichlorophenol; Benzene-1,2,4-triol; 3,5-Dichlorocatechol; Tetrachlorohydroquinone; 2-Chloro-cis,cis-muconate; 3-Chloro-cis,cis-muconate; 2,4-Dichlorophenoxyacetate; 2,4-Dichloro-cis,cis-muconate; cis-1,2-Dihydrobenzene-1,2-diol; cis-4-Carboxymethylenebut-2-en-4-olide; 2-Chloro-2,5-dihydro-5-oxofuran-2-acetate; cis-2-Chloro-4-carboxymethylenebut-2-en-1,4-olide; trans-2-Chloro-4-carboxymethylenebut-2-en-1,4-olide; 3-Chlorocatechol; 6-Chlorobenzene-1,2,4-triol; 2-Chloromaleylacetate; 1,2,4-Trichlorobenzene; gamma-Pentachlorocyclohexene; 1,3,4,6-Tetrachloro-1,4-cyclohexadiene; 2,4,5-Trichloro-2,5-cyclohexadiene-1-ol; 2,5-Dichloro-2,5-cyclohexadiene-1,4-diol; 2,5-Dichlorohydroquinone; Chlorohydroquinone; 2,5-Dichlorophenol; cis,cis-4-Hydroxymuconic semialdehyde; Chloroacetic acid; beta-1,2,3,4,5,6-Hexachlorocyclohexane; delta-3,4,5,6-Tetrachlorocyclohexene; Chlorobenzene; Lindane; 4-Chlorophenoxyacetate; 5-Chloro-2-hydroxymuconic semialdehyde; Protoanemonin; cis-Acetylacrylate; 1,4-Dichlorobenzene; 3,6-Dichloro-cis-1,2-dihydroxycyclohexa-3,5-diene; 3,6-Dichlorocatechol; 2,5-Dichloro-cis,cis-muconate; 2,6-Dichlorophenol; 2,6-Dichlorohydroquinone; 2,4,6-Trichlorophenol; 2,3,6-Trichlorohydroquinone; 2,4,5-Trichlorophenoxyacetic acid; 2,4,5-Trichlorophenol; 5-Chloro-1,2,4-trihydroxybenzene; 2-Hydroxy-1,4-benzoquinone; 5,6-Dichloro-1,3-cyclohexadiene; 3,4,6-Trichlorocatechol; 3,4,6-Trichloro-cis-1,2-dihydroxycyclohexa-3,5-diene; 2,3,5-Trichloro-cis,cis-muconate; 2,5-Dichloro-carboxymethylenebut-2-en-4-olide; 2,5-Dichloro-4-oxohex-2-enedioate; 2-Chloro-3-oxoadipate; 3-Chloro-cis-1,2-dihydroxycyclohexa-3,5-diene; trans-4-Carboxymethylenebut-2-en-4-olide; 2,4-Dichloroaniline; 4-Chloroaniline; beta-2,3,4,5,6-Pentachlorocyclohexanol; beta-2,3,5,6-Tetrachloro-1,4-cyclohexanediol; 3-Chloro-2-hydroxymuconic semialdehyde; 1,2,3,4-Tetrachlorobenzene; cis-Chlorobenzene dihydrodiol; Tetrachlorocatechol; Tetrachloro-cis,cis-muconate; 2,3,5-Trichlorodienelactone; 2,3,5-Trichloromaleylacetate; 2,4-Dichloro-3-oxoadipate; Chloranil; 2,6-Dichloro-p-benzoquinone; 2,5-Dichloro-p-benzoquinone; 5-Chloro-2-hydroxy-p-benzoquinone

[Related pathways]
- Citrate cycle (TCA cycle); Benzoate degradation; Glyoxylate and dicarboxylate metabolism
